Organism: Eragrostis curvula
Source: MapMan bin assignment (PLAZA 5.0)

Factor (3):
EJB05_11036, EJB05_11023, EJB05_06437

Factor (3):
EJB05_08008, EJB05_48460, EJB05_48477

Kinase (2):
EJB05_18159, EJB05_18149

MapMan bin: Protein biosynthesis > ribosome biogenesis > small ribosomal subunit (SSU) > SSU processome > pre-40S ribosomal subunit nuclear export
Identifier: 17.1.3.2.2
Parent bin: Protein biosynthesis > ribosome biogenesis > small ribosomal subunit (SSU) > SSU processome
Child terms with annotated genes: Protein biosynthesis > ribosome biogenesis > small ribosomal subunit (SSU) > SSU processome > pre-40S ribosomal subunit nuclear export > export factor (Ltv1) (3); Protein biosynthesis > ribosome biogenesis > small ribosomal subunit (SSU) > SSU processome > pre-40S ribosomal subunit nuclear export > export factor (Dim2) (3); Protein biosynthesis > ribosome biogenesis > small ribosomal subunit (SSU) > SSU processome > pre-40S ribosomal subunit nuclear export > protein kinase (RIO2) (2)
